Pathway: Selenocompound metabolism - Polynucleobacter paneuropaeus
KEGG pathway poh00450
Organism: Polynucleobacter paneuropaeus (Prokaryotes > Bacteria > Betaproteobacteria > Polynucleobacter)
Projected from a reference pathway through KEGG orthologs, so not all of it need apply to this organism.
Class: Metabolism > Metabolism of other amino acids

Reactions:
  Hydrogen selenide => Selenophosphoric acid. ATP + Hydrogen selenide + H2O <=> AMP + Selenophosphoric acid + Orthophosphate (R03595, EC 2.7.9.3). Catalysed by selenide, water dikinase: DPM16_01930.
  Selenate => Adenylyl selenate. ATP + Selenate <=> Diphosphate + Adenylyl selenate (R04929, EC 2.7.7.4). Catalysed by sulfate adenylyltransferase subunit 1: DPM16_02770; sulfate adenylyltransferase subunit 2: DPM16_02775.
  Selenohomocysteine => L-Selenomethionine. Selenohomocysteine + 5-Methyltetrahydropteroyltri-L-glutamate <=> L-Selenomethionine + Tetrahydropteroyltri-L-glutamate (R09365, EC 2.1.1.13). Catalysed by 5-methyltetrahydrofolate--homocysteine methyltransferase: DPM16_07695, DPM16_07700.
  L-Selenomethionine => Selenomethionyl-tRNA(Met). ATP + L-Selenomethionine + tRNA(Met) <=> AMP + Diphosphate + Selenomethionyl-tRNA(Met) (R04773, EC 6.1.1.10). Catalysed by methionyl-tRNA synthetase: DPM16_02400.
  Selenite => Hydrogen selenide. Hydrogen selenide + 3 NADP+ + 3 H2O <=> Selenite + 3 NADPH + 5 H+ (R03596, EC 1.8.1.9). Catalysed by thioredoxin reductase (NADPH): trxB (DPM16_02580), DPM16_05955.
  Methylselenic acid => Methaneselenol. 2 NADPH + 2 H+ + Methylselenic acid <=> 2 NADP+ + 2 H2O + Methaneselenol (R09372, EC 1.8.1.9). Catalysed by thioredoxin reductase (NADPH): trxB, DPM16_05955.
